(3S)-linalool biosynthesis

Organism: Fragaria vesca subsp. Vesca
Source: Fvesca_vescaCyc enzyme list, placed on PMN pathways by enzyme name (computationally predicted pathway/genome database)

Identifier: PWY-7141
Synonyms: (S)-linalool biosynthesis; S-(+)-linalool biosynthesis
Pathway class: Aroma Compound Biosynthesis; Linalool Biosynthesis
Linked pathways: prenyl diphosphate -> mevalonate pathway I
Expected taxonomic range: Eukaryota
Expected taxonomic range: Eukaryota
References: PMID 15031409, 17440821, 15668008, 21488169, 11848932, 7864636, 20675444

Summary (from the reference record of this pathway):
General Background Linalool (3,7-dimethyl-1,6-octadien-3-ol), also spelt linaloöl) is an acyclic monoterpene alcohol with a pleasant fragrance associated with a diverse array of plants [PMID 7522061]. It is found in lavender, bergamot, jasmine, basil, rosemary, sage, star-anise, cinnamon, clove, nutmeg, coriander, cardamom, ginger, black pepper and mandarin, and is one of the three terpene compounds principally responsible for Muscat aroma. Linalool is a primary compound in floral scent research. Both enantiomeric forms, (3R)-linalool and (3S)-linalool, occur in nature. Linalool is involved as an attractant in plant interactions with pollinators, herbivores and parasitoids. It has also been shown to be induced by artificial wounding and by jasmonic acid [PMID 17440821]. The de novo synthesis of linalool has been demonstrated in floral tissues [PMID 17440821], barks and roots. Junipers, dicots and monocots emit linalool along with other monoterpenoids. Even though fungi typically do not produce monoterpenes, the de novo synthesis of linalool was demonstrate in some fungi, including the wine yeast strain, Saccharomyces cerevisiae M522, in the absence of grape derived precursors [PMID 15668008]. Recently, it has been demonstrated that linalool is a potent precursor for an advanced biofuel. It can be chemically converted to 1-methyl-cyclopent-2-enol and isobutylene. Dehydration of the alcohol gives rise to methylcyclopentadiene dimers which can be converted into a high density fuel [PMID 21488169]. About this Pathway This pathway naturally occurs in the plant Clarkia breweri, which produces a variety of terpenoids, with (3S)-linalool being a predominant one. GPP synthase (GPPS) catalyzes the synthesis of the C10 monoterpene geranyl diphosphate (GPP) from the C5 compounds isopentenyl diphosphate and dimethylallyl diphosphate [PMID 11848932]. A cDNA encoding the small subunit of the enzyme was isolated from Clarkia breweri and shown to have 45% amino acid sequence identity to the Mentha x piperita GPPS small subunit (GPPS.SSU) [PMID 15031409]. When the Clarkia breweri small subunit was coexpressed with the large subunit of GPPS from Mentha x piperita, it demonstrated geranyl diphosphate synthase activity in vitro [PMID 15031409]. The gene encoding the large subunit of the enzyme has not yet been isolated from Clarkia breweri. (3S)-linalool is produced in a single step from geranylpyrophosphate (GPP) by the monomeric enzyme EC 4.2.3.25, S-linalool synthase (LIS) [PMID 7864636]. LIS activity is detected only in floral tissues of the plant. The pathway was engineered in Saccharomyces cerevisiae to promote the production of (3S)-linalool for commercial purposes. The HMG genes were mutated in Saccharomyces cerevisiae to increase flux through the mevalonate pathway, giving rise to a higher yield of the precursor geranyl diphosphate. The Clarkia breweri Lis gene was simultaneously introduced to produce (S)-linalool synthase which led to enhanced synthesis of (3S)-linalool in yeast [PMID 20675444].

Reactions in order:
1. prenyl diphosphate + 3-methylbut-3-en-1-yl diphosphate => geranyl diphosphate + diphosphate (EC 2.5.1.1; GPPSYN-RXN)
   enzyme: geranyl diphosphate synthase, encoded by FvH4_3g00240, FvH4_3g05080, FvH4_6g06340
2. geranyl diphosphate + H2O => (3S)-linalool + diphosphate (EC 4.2.3.25; 4.2.3.25-RXN)
   no enzyme is linked to this step in the database

Genes (3): FvH4_3g00240, FvH4_3g05080, FvH4_6g06340
